# Pyruvate metabolism - Bacterioplanes sanyensis
KEGG pathway bsan00620
Organism: Bacterioplanes sanyensis (Prokaryotes > Bacteria > other Gammaproteobacteria > Bacterioplanes)
Projected from a reference pathway through KEGG orthologs, so not all of it need apply to this organism.
Class: Metabolism > Carbohydrate metabolism

Pyruvate oxidation, pyruvate => acetyl-CoA (module M00307, complete in this genome):
Step 1: Pyruvate + Thiamin diphosphate => 2-(alpha-Hydroxyethyl)thiamine diphosphate. Pyruvate + Thiamin diphosphate <=> 2-(alpha-Hydroxyethyl)thiamine diphosphate + CO2 (R00014, EC 1.2.4.1). Catalysed by pyruvate dehydrogenase E1 component: aceE (CHH28_15185).
Step 2: 2-(alpha-Hydroxyethyl)thiamine diphosphate + Enzyme N6-(lipoyl)lysine <=> [Dihydrolipoyllysine-residue acetyltransferase] S-acetyldihydrolipoyllysine + Thiamin diphosphate (R03270, EC 1.2.4.1). Catalysed by pyruvate dehydrogenase E1 component: aceE.
Step 3: [Dihydrolipoyllysine-residue acetyltransferase] S-acetyldihydrolipoyllysine <=> Acetyl-CoA + Enzyme N6-(dihydrolipoyl)lysine. Acetyl-CoA + Enzyme N6-(dihydrolipoyl)lysine <=> CoA + [Dihydrolipoyllysine-residue acetyltransferase] S-acetyldihydrolipoyllysine (R02569, EC 2.3.1.12). Catalysed by pyruvate dehydrogenase E2 component (dihydrolipoyllysine-residue acetyltransferase): aceF (CHH28_15180).
  Alternative to steps 1-3: Pyruvate => Acetyl-CoA. Pyruvate + CoA + NAD+ <=> Acetyl-CoA + CO2 + NADH + H+ (R00209, EC 1.2.1.104). Catalysed by pyruvate dehydrogenase E1 component: aceE; dihydrolipoyl dehydrogenase: CHH28_08075, lpdA (CHH28_15625); pyruvate dehydrogenase E2 component (dihydrolipoyllysine-residue acetyltransferase): aceF.
Step 4: Enzyme N6-(dihydrolipoyl)lysine <=> Enzyme N6-(lipoyl)lysine. Enzyme N6-(dihydrolipoyl)lysine + NAD+ <=> Enzyme N6-(lipoyl)lysine + NADH + H+ (R07618, EC 1.8.1.4). Catalysed by dihydrolipoyl dehydrogenase: CHH28_08075, lpdA.

C4-dicarboxylic acid cycle, NADP - malic enzyme type (module M00172, partly present):
Step 1: Phosphoenolpyruvate => Oxaloacetate. Orthophosphate + Oxaloacetate <=> H2O + Phosphoenolpyruvate + CO2 (R00345, EC 4.1.1.31). Catalysed by phosphoenolpyruvate carboxylase: CHH28_11200.
Step 2: Oxaloacetate <=> (S)-Malate. Reaction R00343. No gene is listed for this step.
Step 3: (S)-Malate <=> Pyruvate + CO2. (S)-Malate + NADP+ <=> Pyruvate + CO2 + NADPH + H+ (R00216, EC 1.1.1.40). Catalysed by malate dehydrogenase (oxaloacetate-decarboxylating)(NADP+): CHH28_03415.
Step 4: Pyruvate <=> Phosphoenolpyruvate. Reaction R00206. No gene is listed for this step.

Further reactions:
  Acetyl-CoA <=> Acetyl phosphate. Acetyl-CoA + Orthophosphate <=> CoA + Acetyl phosphate (R00230, EC 2.3.1.8). Catalysed by phosphate acetyltransferase: CHH28_16935.
  Pyruvate <=> Phosphoenolpyruvate. ATP + Pyruvate + H2O <=> AMP + Phosphoenolpyruvate + Orthophosphate (R00199, EC 2.7.9.2). Catalysed by pyruvate, water dikinase: CHH28_14970.
  Acetate <=> Acetyl adenylate. ATP + Acetate <=> Diphosphate + Acetyl adenylate (R00316, EC 6.2.1.1). Catalysed by acetyl-CoA synthetase: CHH28_10505, acs (CHH28_12270).
  Acetyl adenylate <=> Acetyl-CoA. Acetyl adenylate + CoA <=> AMP + Acetyl-CoA (R00236, EC 6.2.1.1). Catalysed by acetyl-CoA synthetase: CHH28_10505, acs.
  Acetyl-CoA => Acetoacetyl-CoA. 2 Acetyl-CoA <=> CoA + Acetoacetyl-CoA (R00238, EC 2.3.1.9). Catalysed by acetyl-CoA C-acetyltransferase: CHH28_02350, CHH28_07755, CHH28_09880, CHH28_10515, CHH28_16600.
  Acetyl-CoA => (S)-Malate. (S)-Malate + CoA <=> Acetyl-CoA + H2O + Glyoxylate (R00472, EC 2.3.3.9). Catalysed by malate synthase: CHH28_15530.
  Pyruvate => Oxaloacetate. ATP + Pyruvate + HCO3- <=> ADP + Orthophosphate + Oxaloacetate (R00344, EC 6.4.1.1). Catalysed by pyruvate carboxylase subunit A: accC (CHH28_06670); pyruvate carboxylase subunit B: oadA (CHH28_06675).
  Acetyl-CoA => alpha-Isopropylmalate. alpha-Isopropylmalate + CoA <=> Acetyl-CoA + 3-Methyl-2-oxobutanoic acid + H2O (R01213, EC 2.3.3.13). Catalysed by 2-isopropylmalate synthase: CHH28_00940, CHH28_09920.
  (R)-Lactate => Pyruvate. (R)-Lactate + Acceptor <=> Pyruvate + Reduced acceptor (R00297, EC 1.1.99.6). Catalysed by D-lactate dehydrogenase: CHH28_15295.
  Oxaloacetate <=> Phosphoenolpyruvate. ATP + Oxaloacetate <=> ADP + Phosphoenolpyruvate + CO2 (R00341, EC 4.1.1.49). Catalysed by phosphoenolpyruvate carboxykinase (ATP): CHH28_03475.
  Oxaloacetate => Pyruvate. Oxaloacetate + 2 Sodium cation <=> Pyruvate + CO2 + 2 Sodium cation (R12212, EC 7.2.4.2). Catalysed by oxaloacetate decarboxylase (Na+ extruding) subunit alpha: oadA (CHH28_12540); oxaloacetate decarboxylase (Na+ extruding) subunit gamma: CHH28_12535; carboxybiotin decarboxylase: CHH28_12545.
  (S)-Malate <=> Fumarate. (S)-Malate <=> Fumarate + H2O (R01082, EC 4.2.1.2). Catalysed by fumarate hydratase, class I: CHH28_01230; fumarate hydratase, class II: aspA (CHH28_08485).
  (S)-Malate <=> Oxaloacetate. (S)-Malate + FAD <=> Oxaloacetate + FADH2 (R01257, EC 1.1.5.4). Catalysed by malate dehydrogenase (quinone): mqo (CHH28_09830).
  Ethanol <=> Acetaldehyde. Ethanol + NADP+ <=> Acetaldehyde + NADPH + H+ (R00746, EC 1.1.1.2). Catalysed by alcohol/geraniol dehydrogenase (NADP+): CHH28_07715.
  Acetaldehyde <=> Acetate. Acetaldehyde + NAD+ + H2O <=> Acetate + NADH + H+ (R00710, EC 1.2.1.3). Catalysed by aldehyde dehydrogenase (NAD+): CHH28_00815.
  Acetaldehyde <=> Acetate. Acetaldehyde + NADP+ + H2O <=> Acetate + NADPH + H+ (R00711, EC 1.2.1.-). Catalysed by aldehyde dehydrogenase: CHH28_15270.
  Ethanol <=> Acetaldehyde. Ethanol + NAD+ <=> Acetaldehyde + NADH + H+ (R00754, EC 1.1.1.1). Catalysed by S-(hydroxymethyl)glutathione dehydrogenase / alcohol dehydrogenase: CHH28_16520; alcohol dehydrogenase: CHH28_05650.
  (R)-S-Lactoylglutathione => (R)-Lactate. (R)-S-Lactoylglutathione + H2O <=> Glutathione + (R)-Lactate (R01736, EC 3.1.2.6). Catalysed by hydroxyacylglutathione hydrolase: CHH28_06605, CHH28_13125.
  (R)-S-Lactoylglutathione <=> Methylglyoxal. (R)-S-Lactoylglutathione <=> Glutathione + Methylglyoxal (R02530, EC 4.4.1.5). Catalysed by lactoylglutathione lyase: CHH28_08080, gloA (CHH28_10795).

Other genes on the map:
  CHH28_09320: isomerase/hydrolase [K29029; EC 5.3.2.2]

Modules complete in this genome:
  Pyruvate oxidation, pyruvate => acetyl-CoA (M00307)
